Organism: Taibaiella soli. Proteins placed by automatic annotation (unreviewed entries).

Sub-pathway: FMN from riboflavin (ATP route)
Step 1 of 1: riboflavin kinase (EC 2.7.1.26); FAD synthase (EC 2.7.7.2). Genes: DN068_02395 (A0A2W2APW5)
  riboflavin + ATP = FMN + ADP + H(+) [RHEA:14357]
  FMN + ATP + H(+) = FAD + diphosphate [RHEA:17237]

Pathway: FMN biosynthesis (cofactor biosynthesis) in Taibaiella soli.
